Glycerophospholipid metabolism in Gallus gallus
Subsystem of Path2Models BMID000000141254, a genome-scale metabolic model of Gallus gallus. It holds 43 reactions and 86 genes.
The model assigns no subsystems; reactions are grouped by the KEGG pathway of their KEGG reaction, so a group may be only a fragment of its pathway. Arrows are two-way because the pipeline did not curate directions.

1. Acyl-CoA:glycerone-phosphate O-acyltransferase, EC 2.3.1.42
   CoA + 1-acylglycerone 3-phosphate ⇌ acyl-CoA + glycerone phosphate  (intracellular)
   Genes: GNPAT
   KEGG R01013

2. acyl-CoA:1-acyl-sn-glycerol-3-phosphate 2-O-acyltransferase, EC 2.3.1.51
   a 1,2-diacylglycerol-3-phosphate + CoA ⇌ 1-acyl-sn-glycerol 3-phosphate + acyl-CoA  (intracellular)
   Genes: AGPAT3 or PRR29 or MBOAT1 or LCLAT1 or AGPAT4 or MBOAT2 or AGPAT1 or AGPAT2
   KEGG R02241

3. acyl-CoA:sn-glycerol-3-phosphate 1-O-acyltransferase, EC 2.3.1.15
   CoA + 1-acyl-sn-glycerol 3-phosphate ⇌ acyl-CoA + sn-glycerol 3-phosphate(2-)  (intracellular)
   Genes: GPAT3 or GPAM or GPAT2 or GPAT4
   KEGG R00851

4. Acyl-CoA:1-acyl-sn-glycero-3-phosphocholine O-acyltransferase, EC 2.3.1.23, 2.3.1.51
   a 1,2-diacyl-sn-glycero-3-phosphocholine + CoA ⇌ acyl-CoA + 1-acylglycerophosphocholine  (intracellular)
   Genes: LPCAT2 or LPCAT3 or LPCAT1
   KEGG R01318

5. Phosphatidylcholine 2-acylhydrolase, EC 3.1.1.4
   H(+) + fatty acid anion + 1-acylglycerophosphocholine ⇌ H(+) + a 1,2-diacyl-sn-glycero-3-phosphocholine + H2O  (intracellular)
   Genes: PROCA1 or PLA2G4A or PLA2G10 or PLA2G1B or PLA2G6 or PLA2G10L or LOC423226 or PLA2G4EL6 or LOC423229 or PLA2G12B or PLA2G2E or PLA2G2A or LOC428870 or PLA2G4F or PLA2G1BL or LOC771552 or LOC771560 or PLA2G4EL2 or PLA2G5 or PLB1 or PLA2G12A
   KEGG R01313, R01315

6. R07377, EC 2.7.8.-
   3-sn-phosphatidyl-L-serine + choline ⇌ a 1,2-diacyl-sn-glycero-3-phosphocholine + L-serine  (intracellular)
   Genes: PTDSS1
   KEGG R07377

7. CDP-choline:1,2-diacyl-sn-glycerol cholinephosphotransferase, EC 2.7.8.2
   H(+) + a 1,2-diacyl-sn-glycero-3-phosphocholine + CMP ⇌ CDP-choline(1-) + 1,2-diacyl-sn-glycerol  (intracellular)
   Genes: CHPT1 or CEPT1
   KEGG R01321

8. 1,2-diacyl-sn-glycerol 3-phosphate phosphohydrolase, EC 3.1.3.4, 3.1.3.81
   1,2-diacyl-sn-glycerol + phosphate ⇌ a 1,2-diacylglycerol-3-phosphate + H2O  (intracellular)
   Genes: PLPP2 or LPIN2 or LPIN1 or PLPP3 or PLPP1 or DGKI or DGKK or DGKZ or DGKD or DGKG or DGKQ or DGKH or DGKE or DGKB
   KEGG R02239

9. ATP:1,2-diacylglycerol 3-phosphotransferase, EC 2.7.1.107
   H(+) + a 1,2-diacylglycerol-3-phosphate + ADP ⇌ ATP + 1,2-diacyl-sn-glycerol  (intracellular)
   Genes: DGKI or DGKK or DGKZ or DGKD or DGKG or DGKQ or DGKH or DGKE or DGKB or PLPP2 or LPIN2 or LPIN1 or PLPP3 or PLPP1
   KEGG R02240

10. CDPethanolamine:1,2-diacylglycerol ethanolaminephosphotransferase, EC 2.7.8.1
   H(+) + CMP + sn-glycero-3-phosphoethanolamine zwitterion ⇌ CDP-ethanolamine(1-) + 1,2-diacyl-sn-glycerol  (intracellular)
   Genes: SELENOI2 or CEPT1 or SELENOI
   KEGG R02057

11. CTP:1,2-diacyl-sn-glycerol 3-phosphotransferase, EC 2.7.1.174
   H(+) + a 1,2-diacylglycerol-3-phosphate + CDP ⇌ 1,2-diacyl-sn-glycerol + CTP(3-)  (intracellular)
   Genes: PLPP2 or DGKI or LPIN2 or LPIN1 or DGKK or DGKZ or PLPP3 or DGKD or DGKG or PLPP1 or DGKQ or DGKH or DGKE or DGKB
   KEGG R09944

12. CTP:choline-phosphate cytidylyltransferase, EC 2.7.7.15
   H(+) + choline phosphate + CTP(3-) ⇌ H(+) + diphosphate(3-) + CDP-choline(1-)  (intracellular)
   Genes: PCYT1B or PCYT1A
   KEGG R01890

13. CTP:phosphatidate cytidyltransferase, EC 2.7.7.41
   H(+) + diphosphate(3-) + a CDP-diacylglycerol ⇌ H(+) + a 1,2-diacylglycerol-3-phosphate + CTP(3-)  (intracellular)
   Genes: CDS2 or CDS1
   KEGG R01799

14. Phosphatidylcholine phosphatidohydrolase, EC 3.1.4.4
   H(+) + a 1,2-diacylglycerol-3-phosphate + choline ⇌ a 1,2-diacyl-sn-glycero-3-phosphocholine + H2O  (intracellular)
   Genes: PLD4 or PLD1
   KEGG R01310

15. Phosphatidylcholine:sterol O-acyltransferase, EC 2.3.1.43
   steryl ester + 1-acylglycerophosphocholine ⇌ a 1,2-diacyl-sn-glycero-3-phosphocholine + Sterol  (intracellular)
   Genes: LCAT
   KEGG R02114

16. S-Adenosyl-L-methionine:phosphatidyl-N-dimethylethanolamine N-methyltransferase, EC 2.1.1.16, 2.1.1.71
   H(+) + a 1,2-diacyl-sn-glycero-3-phosphocholine + S-adenosyl-L-homocysteine ⇌ S-adenosyl-L-methionine + phosphatidyl-N,N-dimethylethanolamine  (intracellular)
   Genes: PEMT
   KEGG R01320

17. S-Adenosyl-L-methionine:phosphatidyl-N-methylethanolamine N-methyltransferase, EC 2.1.1.16, 2.1.1.71
   H(+) + S-adenosyl-L-homocysteine + phosphatidyl-N,N-dimethylethanolamine ⇌ S-adenosyl-L-methionine + phosphatidyl-N-methylethanolamine  (intracellular)
   Genes: PEMT
   KEGG R03424

18. S-Adenosyl-L-methionine:phosphatidylethanolamine N-methyltransferase, EC 2.1.1.17
   H(+) + S-adenosyl-L-homocysteine + phosphatidyl-N-methylethanolamine ⇌ S-adenosyl-L-methionine + sn-glycero-3-phosphoethanolamine zwitterion  (intracellular)
   Genes: PEMT
   KEGG R02056

19. L-1-phosphatidylethanolamine:L-serine phosphatidyltransferase, EC 2.7.8.29
   ethanolamine + 3-sn-phosphatidyl-L-serine ⇌ sn-glycero-3-phosphoethanolamine zwitterion + L-serine  (intracellular)
   Genes: PTDSS2 or PISD
   KEGG R07376

20. Phosphatidylethanolamine phosphatidohydrolase, EC 3.1.4.4
   H2O + sn-glycero-3-phosphoethanolamine zwitterion ⇌ a 1,2-diacylglycerol-3-phosphate + ethanolamine  (intracellular)
   Genes: PLD4 or PLD1
   KEGG R02051

21. ATP:ethanolamine O-phosphotransferase, EC 2.7.1.82
   H(+) + phosphoethanolamine + ADP ⇌ ethanolamine + ATP  (intracellular)
   Genes: ETNK1 or CHKA or ETNK2
   KEGG R01468

22. Phosphoethanolamine phosphohydrolase, EC 3.1.3.75
   ethanolamine + phosphate ⇌ phosphoethanolamine + H2O  (intracellular)
   Genes: PHOSPHO1
   KEGG R06870

23. Phosphatidylethanolamine 2-acylhydrolase, EC 3.1.1.4
   H2O + sn-glycero-3-phosphoethanolamine zwitterion ⇌ H(+) + fatty acid anion + 1-acyl-sn-glycero-3-phosphoethanolamine  (intracellular)
   Genes: PROCA1 or PLA2G4A or PLA2G10 or PLA2G1B or PLA2G6 or PLA2G10L or LOC423226 or PLA2G4EL6 or LOC423229 or PLA2G12B or PLA2G2E or PLA2G2A or LOC428870 or PLA2G4F or PLA2G1BL or LOC771552 or LOC771560 or PLA2G4EL2 or PLA2G5 or PLB1 or PLA2G12A
   KEGG R02053

24. 1-Acyl-sn-glycero-3-phosphoethanolamine aldehydohydrolase, EC 3.1.1.5
   H2O + 1-acyl-sn-glycero-3-phosphoethanolamine ⇌ H(+) + sn-glycero-3-phosphoethanolamine zwitterion + fatty acid anion  (intracellular)
   Genes: PNPLA6 or PNPLA7 or LYPLA1 or PLB1
   KEGG R03416

25. L-2-Lysophosphatidylethanolamine aldehydohydrolase, EC 3.1.1.5
   H2O + 2-acyl-sn-glycero-3-phosphoethanolamine ⇌ sn-glycero-3-phosphoethanolamine zwitterion + fatty acid anion  (intracellular)
   Genes: LYPLA2 or PNPLA6 or PNPLA7 or PLB1
   KEGG R03417

26. R02744, EC 3.1.1.5
   H2O + 2-acylglycerophosphocholine ⇌ H(+) + L-alpha-glycerophosphocholine + fatty acid anion  (intracellular)
   Genes: LYPLA2 or PNPLA6 or PNPLA7 or PLB1
   KEGG R02744, R02747

27. 1-Acyl-sn-glycero-3-phosphocholine acylhydrolase, EC 3.1.1.4, 3.1.1.5
   H2O + 1-acylglycerophosphocholine ⇌ L-alpha-glycerophosphocholine + fatty acid anion  (intracellular)
   Genes: PNPLA6 or PNPLA7 or PLA2G15 or LYPLA1 or PLB1
   KEGG R02746, R07291

28. Acyl-CoA:1-acyl-sn-glycero-3-phosphoethanolamine O-acyltransferase, EC 2.3.1.23, 2.3.1.51
   CoA + sn-glycero-3-phosphoethanolamine zwitterion ⇌ acyl-CoA + 1-acyl-sn-glycero-3-phosphoethanolamine  (intracellular)
   Genes: LPCAT3 or MBOAT1 or MBOAT2
   KEGG R04480

29. acyl-CoA:1-acyl-sn-glycero-3-phosphoinositol O-acyltransferase, EC 2.3.1.-, 2.3.1.51
   CoA + a 1-phosphatidyl-1D-myo-inositol ⇌ acyl-CoA + 1-acylglycerophosphoinositol  (intracellular)
   Genes: AGPAT3 or LCLAT1 or AGPAT4
   KEGG R09034

30. R09037, EC 2.3.1.-
   CoA + a cardiolipin ⇌ a monolysocardiolipin + acyl-CoA  (intracellular)
   Genes: LCLAT1 or 425281
   KEGG R09037

31. acyl-CoA:1-acyl-sn-glycero-3-phosphoglycerol O-acyltransferase, EC 2.3.1.-, 2.3.1.51
   CoA + sn-glycerol 3-phosphate(2-) ⇌ acyl-CoA + 1-acyl-sn-glycero-3-phosphoglycerol  (intracellular)
   Genes: LPCAT2 or LPCAT1 or LCLAT1 or LPGAT1
   KEGG R09036

32. acyl-CoA:1-acyl-sn-glycero-3-phosphoserine O-acyltransferase, EC 2.3.1.-, 2.3.1.51
   CoA + 3-sn-phosphatidyl-L-serine ⇌ 1-acyl-sn-glycero-3-phosphoserine + acyl-CoA  (intracellular)
   Genes: LPCAT3 or MBOAT1 or MBOAT2
   KEGG R09035

33. Phsophatidyl-L-serine carboxy-lyase, EC 4.1.1.65
   H(+) + 3-sn-phosphatidyl-L-serine ⇌ CO(2) + sn-glycero-3-phosphoethanolamine zwitterion  (intracellular)
   Genes: PISD or PTDSS2
   KEGG R02055

34. sn-Glycerol-3-phosphate:NAD+ 2-oxidoreductase, EC 1.1.1.261, 1.1.1.8, 1.1.1.94
   H(+) + NADH(2-) + glycerone phosphate ⇌ sn-glycerol 3-phosphate(2-) + NAD(+)  (intracellular)
   Genes: GPD1L or GPD1L2 or GPD1
   KEGG R00842

35. sn-Glycerol-3-phosphate:(acceptor) 2-oxidoreductase, EC 1.1.5.3, 1.1.99.5
   H(+) + sn-glycerol 3-phosphate(2-) + FAD ⇌ H(+) + FADH2 + glycerone phosphate  (intracellular)
   Genes: GPD2
   KEGG R00848

36. CDPglycerol phosphoglycerohydrolase, EC 3.6.1.16
   H2O + CDP-glycerol(2-) ⇌ 2 H(+) + CMP + sn-glycerol 3-phosphate(2-)  (intracellular)
   Genes: ADPRM
   KEGG R00855

37. CDP-diacylglycerol:sn-glycerol-3-phosphate 3-phosphatidyltransferase, EC 2.7.8.5
   H(+) + CMP + 3-(3-sn-phosphatidyl)-sn-glycerol 1-phosphate ⇌ a CDP-diacylglycerol + sn-glycerol 3-phosphate(2-)  (intracellular)
   Genes: PGS1
   KEGG R01801

38. CDP-diacylglycerol:phosphatidylglycerol 3-phosphatidyltransferase, EC 2.7.8.-, 2.7.8.5
   H(+) + CMP + a cardiolipin ⇌ a CDP-diacylglycerol + sn-glycerol 3-phosphate(2-)  (intracellular)
   Genes: CRLS1
   KEGG R02030

39. R07390, EC 2.7.8.-
   alditol + a cardiolipin ⇌ 2 sn-glycerol 3-phosphate(2-)  (intracellular)
   Genes: CRLS1
   KEGG R07390

40. ATP:choline phosphotransferase, EC 2.7.1.32
   H(+) + choline phosphate + ADP ⇌ ATP + choline  (intracellular)
   Genes: CHKA or PHOSPHO1
   KEGG R01021

41. Acetylcholine aectylhydrolase, EC 3.1.1.7, 3.1.1.8
   H2O + acetylcholine ⇌ H(+) + acetate + choline  (intracellular)
   Genes: ACHE
   KEGG R01026

42. Acetyl-CoA:choline O-acetyltransferase, EC 2.3.1.6
   CoA + acetylcholine ⇌ acetyl-CoA(4-) + choline  (intracellular)
   Genes: CHAT
   KEGG R01023

43. Phosphocholine phosphohydrolase, EC 2.7.7.15, 3.1.3.75
   H2O + choline phosphate ⇌ phosphate + choline  (intracellular)
   Genes: PHOSPHO1 or CHKA
   KEGG R06871